A KEGG organism pathway
Organism: Streptomyces xanthophaeus (Prokaryotes > Bacteria > Actinomycetota > Streptomyces)
Projected from a reference pathway through KEGG orthologs, so not all of it need apply to this organism.

[Reactions]
* Geranylgeranyl diphosphate => Prephytoene diphosphate. 2 Geranylgeranyl diphosphate <=> Diphosphate + Prephytoene diphosphate (R02065, EC 2.5.1.32). Catalysed by 15-cis-phytoene synthase: crtB (KPP03845_106140).
* Prephytoene diphosphate => 15-cis-Phytoene. Prephytoene diphosphate <=> Diphosphate + 15-cis-Phytoene (R04218, EC 2.5.1.32). Catalysed by 15-cis-phytoene synthase: crtB.
* Prephytoene diphosphate => 15-cis-Phytoene. Prephytoene diphosphate <=> all-trans-Phytoene + Diphosphate (R07270, EC 2.5.1.32). Catalysed by 15-cis-phytoene synthase: crtB.

This pathway is Carotenoid biosynthesis - Streptomyces xanthophaeus.
KEGG pathway sxt00906
Class: Metabolism > Metabolism of terpenoids and polyketides
